Pathway: Cationic antimicrobial peptide (CAMP) resistance - Halothiobacillus diazotrophicus
KEGG pathway haz01503
Organism: Halothiobacillus diazotrophicus (Prokaryotes > Bacteria > other Gammaproteobacteria > Halothiobacillus)
Derived from the reference map by orthology, which does not show that the pathway is active here.
Class: Human Diseases > Drug resistance: antimicrobial

Cationic antimicrobial peptides (CAMPs) play an important role in host defense against microbial infection and are key components of the innate immune response. These are found among all classes of life ranging from prokaryotes to humans. In addition to the natural peptides, thousands of synthetic variants have been produced. CAMPs weaken the integrity of the bacterial inner and outer membranes and subsequently kill bacterial cells. On the other hand, bacteria have developed a number of mechanisms against CAMPs. These resistance mechanisms include decreased affinity to CAMPs by substitution of anionic cell surface constituents with cationic molecules; biosynthesis and crosslinking of cell envelope components; external trapping mechanisms that bind or neutralize the CAMPs by direct secretion of proteins, or the release of CAMPs binding molecules from the host cell surface; membrane efflux pumps; and production of peptidases.

Interactions and regulation (reference wiring, genes placed by orthology):
- A9404_01860 [acrA] group (A9404_01860 [acrA], A9404_03060 [acrA], A9404_03710 [acrA], A9404_05145 [acrA]) binds A9404_01865 [acrB] group (A9404_01865 [acrB], A9404_03065 [acrB], A9404_03715 [acrB], A9404_05150 [acrB]).
- The complex of A9404_01860 [acrA] group + A9404_01865 [acrB] group binds A9404_01170 [tolC] group (A9404_01170 [tolC], A9404_03055 [tolC], A9404_09625 [tolC], A9404_12060 [tolC]).
- A9404_00755 [lpxA] activates KDO2-lipid A.

Genes:
- A9404_10990: hypothetical protein [K01448; EC 3.5.1.28]
- A9404_05350: hypothetical protein [K04771; EC 3.4.21.107]
- A9404_09155: hypothetical protein [K04771; EC 3.4.21.107]
- A9404_09325: hypothetical protein [K03673; EC 1.8.4.15]
- A9404_09680: cyclophilin [K03767; EC 5.2.1.8]
- A9404_01860: hypothetical protein [K03585]
- A9404_03060: hypothetical protein [K03585]
- A9404_03710: hypothetical protein [K03585]
- A9404_05145: efflux transporter periplasmic adaptor subunit [K03585]
- A9404_01865: transporter [K18138]
- A9404_03065: transporter [K18138]
- A9404_03715: RND transporter [K18138]
- A9404_05150: acriflavine resistance protein B [K18138]
- A9404_01170: hypothetical protein [K12340]
- A9404_03055: hypothetical protein [K12340]
- A9404_09625: hypothetical protein [K12340]
- A9404_12060: hypothetical protein [K12340]
- A9404_00755: acyl-[acyl-carrier-protein]--UDP-N-acetylglucosamine O-acyltransferase [K00677; EC 2.3.1.129]
